L-methionine biosynthesis via de novo pathway in Anaerotruncus colihominis DSM 17241

Class: Amino-acid biosynthesis. Proteins placed by automatic annotation (unreviewed entries).

Sub-pathway: L-homoserine from L-aspartate
Step 1 of 3: aspartate kinase (EC 2.7.2.4). Genes: ANACOL_04255 (B0PHG2)
  L-aspartate + ATP = 4-phospho-L-aspartate + ADP [RHEA:23776]
Step 3 of 3: homoserine dehydrogenase (EC 1.1.1.3). Genes: ANACOL_04257 (B0PHG4)
  L-homoserine + NADP(+) = L-aspartate 4-semialdehyde + NADPH + H(+) [RHEA:15761]

Sub-pathway: O-acetyl-L-homoserine from L-homoserine
Step 1 of 1: homoserine O-acetyltransferase (EC 2.3.1.31). Genes: metA (ANACOL_02525, B0PCL2)
  L-homoserine + acetyl-CoA = O-acetyl-L-homoserine + CoA [RHEA:13701]
